CDP-diacylglycerol biosynthesis in Clostridium butyricum E4 str. BoNT E BL5262

Class: Phospholipid metabolism. Proteins placed by automatic annotation (unreviewed entries).

Sub-pathway: CDP-diacylglycerol from sn-glycerol 3-phosphate
Step 3 of 3: phosphatidate cytidylyltransferase (EC 2.7.7.41). Genes: cdsA (CLP_2518, C4IJC9)
  a 1,2-diacyl-sn-glycero-3-phosphate + CTP + H(+) = a CDP-1,2-diacyl-sn-glycerol + diphosphate [RHEA:16229]
